Path2Models BMID000000141402: Reactions with no subsystem (part 11 of 11)
Organism: Burkholderia sp. (strain 383)
1063 reactions and 1379 genes.

933. MNXR63919_i
   3-trans,5-cis-tetradecadienoyl-CoA ⇌ 2-trans,5-cis-tetradecadienoyl-CoA  (intracellular)

934. MNXR24269_i
   H2O + 2-trans,5-cis-tetradecadienoyl-CoA ⇌ 3-hydroxy-5-cis-tetradecenoyl-CoA  (intracellular)

935. cis-stilbene-oxide hydrolase (MNXR8726_i), EC 3.3.2.9
   H2O + cis-stilbene oxide ⇌ (R,R)-hydrobenzoin  (intracellular)
   Genes: MetaCyc_GHLS_5123_MONOMER or MetaCyc_GHLS_6052_MONOMER or MetaCyc_GHLS_6069_MONOMER or MetaCyc_GHLS_6512_MONOMER or MetaCyc_GHLS_6952_MONOMER or MetaCyc_GHLS_7792_MONOMER
   KEGG R07627

936. MNXR22956_i, EC 4.2.1.17
   a cis-2-enoyl-CoA + H2O ⇌ a (3R)-3-hydroxyacyl-CoA  (intracellular)
   Genes: MetaCyc_GHLS_3463_MONOMER or MetaCyc_GHLS_3562_MONOMER or MetaCyc_GHLS_3564_MONOMER or MetaCyc_GHLS_3843_MONOMER or MetaCyc_GHLS_4137_MONOMER or MetaCyc_GHLS_4138_MONOMER or MetaCyc_GHLS_4738_MONOMER or MetaCyc_GHLS_4853_MONOMER or MetaCyc_GHLS_4855_MONOMER or MetaCyc_GHLS_5385_MONOMER or MetaCyc_GHLS_5993_MONOMER or MetaCyc_GHLS_463_MONOMER or MetaCyc_GHLS_466_MONOMER or MetaCyc_GHLS_1565_MONOMER or MetaCyc_GHLS_2438_MONOMER or MetaCyc_GHLS_2933_MONOMER or MetaCyc_GHLS_3143_MONOMER or MetaCyc_GHLS_6822_MONOMER or MetaCyc_GHLS_6825_MONOMER or MetaCyc_GHLS_7200_MONOMER or MetaCyc_GHLS_7212_MONOMER or MetaCyc_GHLS_7364_MONOMER

937. MNXR8754_i, EC 5.1.3.3, 5.1.3.-
   beta-D-galactose ⇌ alpha-D-galactose  (intracellular)
   Genes: MetaCyc_GHLS_5792_MONOMER or MetaCyc_GHLS_548_MONOMER or MetaCyc_GHLS_1317_MONOMER

938. MNXR20373_i, EC 2.7.1.6
   H(+) + alpha-D-galactose 1-phosphate(2-) + ADP ⇌ ATP + alpha-D-galactose  (intracellular)

939. MNXR20632_i, EC 2.7.11.5
   a phosphorylated isocitrate dehydrogenase + ADP ⇌ an isocitrate dehydrogenase + ATP  (intracellular)
   Genes: MetaCyc_GHLS_3158_MONOMER

940. MNXR61838_i, EC 5.99.1.3
   ATP + double-stranded DNA ⇌ a negatively supercoiled DNA + ADP + phosphate  (intracellular)
   Genes: MetaCyc_GHLS_3_MONOMER or MetaCyc_GHLS_1002_MONOMER or MetaCyc_GHLS_2582_MONOMER or MetaCyc_GHLS_2583_MONOMER

941. MNXR20040_i, EC 5.99.1.2
   a negatively supercoiled DNA ⇌ a relaxed DNA  (intracellular)
   Genes: MetaCyc_GHLS_3371_MONOMER

942. MNXR20475_i, EC 2.7.1.95
   H(+) + a kanamycin-3-phosphate + ADP ⇌ kanamycins + ATP  (intracellular)
   Genes: MetaCyc_GHLS_5855_MONOMER or MetaCyc_GHLS_6459_MONOMER or MetaCyc_GHLS_1929_MONOMER or MetaCyc_GHLS_2927_MONOMER or MetaCyc_GHLS_5616_MONOMER

943. MNXR22022_i, EC 3.1.1.1
   H2O + benzyl-6-hydroxy-2-cyclohexene-on-oyl ⇌ H(+) + benzyl alcohol + 6-hydroxy-2-cyclohexen-one-carboxylate  (intracellular)
   Genes: MetaCyc_GHLS_5401_MONOMER or MetaCyc_GHLS_4373_MONOMER or MetaCyc_GHLS_6498_MONOMER or MetaCyc_GHLS_2062_MONOMER or MetaCyc_GHLS_2821_MONOMER or MetaCyc_GHLS_6859_MONOMER or MetaCyc_GHLS_7740_MONOMER

944. MNXR22021_i, EC 3.1.1.1
   H2O + salicyl-6-hydroxy-2-cyclohexene-on-oyl ⇌ H(+) + salicyl alcohol + 6-hydroxy-2-cyclohexen-one-carboxylate  (intracellular)
   Genes: MetaCyc_GHLS_5401_MONOMER or MetaCyc_GHLS_4373_MONOMER or MetaCyc_GHLS_6498_MONOMER or MetaCyc_GHLS_2062_MONOMER or MetaCyc_GHLS_2821_MONOMER or MetaCyc_GHLS_6859_MONOMER or MetaCyc_GHLS_7740_MONOMER

945. MNXR24217_i, EC 3.2.1.-
   a peptidoglycan polymer ⇌ a peptidoglycan polymer with GlcNAc end + a peptidoglycan polymer with 1,6-anhydromuropeptide end  (intracellular)
   Genes: MetaCyc_GHLS_1018_MONOMER

946. MNXR63859_i, EC 3.1.11.5
   double-stranded DNA ⇌ a 5'-phosphooligonucleotide  (intracellular)
   Genes: MetaCyc_GHLS_1177_MONOMER or MetaCyc_GHLS_1178_MONOMER or MetaCyc_GHLS_1179_MONOMER

947. MNXR21736_i, EC 1.11.1.19
   4 H(+) + phthalate(2-) + 2,2'-disulfonyl azobenzene + 3-[(4-amino-6-chloro-1,3,5-triazin-2-yl)amino]benzenesulfonate ⇌ Reactive Blue 5 + hydrogen peroxide  (intracellular)
   Genes: MetaCyc_GHLS_7085_MONOMER or MetaCyc_GHLS_5718_MONOMER or MetaCyc_GHLS_793_MONOMER

948. MNXR48354_i, EC 5.4.99.12
   a tRNA pseudouridine38-40 ⇌ a tRNA uridine38-40  (intracellular)
   Genes: MetaCyc_GHLS_5546_MONOMER

949. MNXR24434_i, EC 3.1.3.12
   trehalose-trans-methoxy-mono-mycolate + phosphate ⇌ 6-O-trans-methoxy-mycolyl-trehalose-6-phosphate + H2O  (intracellular)
   Genes: MetaCyc_GHLS_1124_MONOMER

950. MNXR24433_i, EC 3.1.3.12
   trehalose-cis-methoxy-mono-mycolate + phosphate ⇌ 6-O-cis-methoxy-mycolyl-trehalose-6-phosphate + H2O  (intracellular)
   Genes: MetaCyc_GHLS_1124_MONOMER

951. MNXR24436_i, EC 3.1.3.12
   trehalose-trans-keto-mono-mycolate + phosphate ⇌ 6-O-trans-keto-mycolyl-trehalose-6-phosphate + H2O  (intracellular)
   Genes: MetaCyc_GHLS_1124_MONOMER

952. MNXR24432_i, EC 3.1.3.12
   alpha,alpha'-trehalose 6-mycolate + phosphate ⇌ 6-O-mycolyl-trehalose-6-phosphate + H2O  (intracellular)
   Genes: MetaCyc_GHLS_1124_MONOMER

953. MNXR62415_i, EC 3.2.1.52
   H2O + an N-acetyl-D-galactosalaminyl-[glycoprotein] ⇌ Polysaccharide + N-acetyl-beta-D-galactosamine  (intracellular)
   Genes: MetaCyc_GHLS_1102_MONOMER or MetaCyc_GHLS_3039_MONOMER

954. 4-hydroxy-3-methoxycinnamoyl-sugar hydrolase (MNXR60385_i), EC 3.1.1.73
   2 H(+) + Polysaccharide + ferulate ⇌ feruloyl-polysaccharide + H2O  (intracellular)
   Genes: MetaCyc_GHLS_3468_MONOMER or MetaCyc_GHLS_5654_MONOMER or MetaCyc_GHLS_7305_MONOMER or MetaCyc_GHLS_7651_MONOMER
   KEGG R07292

955. MNXR24435_i, EC 3.1.3.12
   trehalose-cis-keto-mono-mycolate + phosphate ⇌ 6-O-cis-keto-mycolyl-trehalose-6-phosphate + H2O  (intracellular)
   Genes: MetaCyc_GHLS_1124_MONOMER

956. ATP:1,6-anhydro-N-acetylmuramate 6-phosphotransferase (MNXR726_i), EC 2.7.1.170
   H2O + 1,6-anhydro-N-acetyl-beta-muramate + ATP ⇌ H(+) + N-acetyl-beta-muramate 6-phosphate + ADP  (intracellular)
   Genes: MetaCyc_GHLS_610_MONOMER
   KEGG R09640

957. MNXR62606_i, EC 3.1.1.29
   H2O + Asn-tRNA(Asn) ⇌ 2 H(+) + L-asparagine zwitterion + tRNA(Asn)  (intracellular)
   Genes: MetaCyc_GHLS_3023_MONOMER

958. MNXR24139_i, EC 3.2.2.23
   an AP(apurinic or apyrimidinic) site created by glycosylic bond cleavage ⇌ a damaged DNA (purine or pyrimidine)  (intracellular)
   Genes: MetaCyc_GHLS_3016_MONOMER

959. MNXR24190_i, EC 6.5.1.-
   a 3' half-tRNA molecule with a hydroxyl on its 5' end ⇌ a ligated tRNA  (intracellular)
   Genes: MetaCyc_GHLS_337_MONOMER

960. MNXR10776_i, EC 3.1.1.13, 3.1.1.2, 3.1.1.3
   H(+) + butyrate + 1,2-dibutyrin ⇌ tributyrin + H2O  (intracellular)
   Genes: MetaCyc_GHLS_3498_MONOMER or MetaCyc_GHLS_3558_MONOMER or MetaCyc_GHLS_3707_MONOMER or MetaCyc_GHLS_4632_MONOMER or MetaCyc_GHLS_5592_MONOMER or MetaCyc_GHLS_6511_MONOMER or MetaCyc_GHLS_6542_MONOMER or MetaCyc_GHLS_6861_MONOMER

961. D-glycero-beta-D-manno-heptose-7-phosphate aldose-ketose-isomerase (MNXR19002_i), EC 5.3.1.28
   sedoheptulose 7-phosphate(2-) ⇌ D-glycero-D-manno-heptose 7-phosphate  (intracellular)
   Genes: MetaCyc_GHLS_216_MONOMER
   KEGG R09768

962. MNXR58824_i, EC 2.7.1.167
   H(+) + D-glycero-beta-D-manno-heptose 1,7-bisphosphate + ADP ⇌ D-glycero-D-manno-heptose 7-phosphate + ATP  (intracellular)
   Genes: MetaCyc_GHLS_1014_MONOMER

963. MNXR62753_i, EC 4.2.2.3
   alginate ⇌ an oligosaccharides with 4-deoxy-α-D-gluc-4-enuronosyl end  (intracellular)
   Genes: MetaCyc_GHLS_7259_MONOMER

964. MNXR62754_i
   4-deoxy-β-L-threo-hex-4-enopyranuronose ⇌ an oligosaccharides with 4-deoxy-α-D-gluc-4-enuronosyl end  (intracellular)

965. MNXR61833_i, EC 4.2.2.3
   alginate ⇌ oligosaccharides with 4-deoxy-α-L-erythro-hex-4-enopyranuronosyl end  (intracellular)
   Genes: MetaCyc_GHLS_7259_MONOMER

966. MNXR61951_i, EC 2.4.1.-
   H(+) + dTDP + alpha-D-FucNAc4-(1->4)-beta-D-ManNAcA-(1->4)-D-GlcNAc-undecaprenyl diphosphate ⇌ beta-D-ManNAcA-(1->4)-alpha-D-GlcNAc-1-diphospho-ditrans,octacis-undecaprenol + dTDP-4-acetamido-4,6-dideoxy-D-galactose  (intracellular)

967. MNXR23414_i, EC 2.3.1.110
   H(+) + CoA + p-coumaroyltyramine ⇌ 4-coumaroyl-CoA + tyramine  (intracellular)
   Genes: MetaCyc_GHLS_1069_MONOMER

968. Feruloyl-CoA:tyramine N-(hydroxycinnamoyl)transferase (MNXR7746_i), EC 2.3.1.110
   H(+) + CoA + N-feruloyltyramine ⇌ feruloyl-CoA + tyramine  (intracellular)
   Genes: MetaCyc_GHLS_1069_MONOMER
   KEGG R02385

969. MNXR23413_i, EC 2.3.1.110
   H(+) + CoA + sinapoyltyramine ⇌ tyramine + sinapoyl-CoA(4-)  (intracellular)
   Genes: MetaCyc_GHLS_1069_MONOMER

970. MNXR23412_i, EC 2.3.1.110
   H(+) + CoA + cinnamoyltyramine ⇌ tyramine + (E)-cinnamoyl-CoA(4-)  (intracellular)
   Genes: MetaCyc_GHLS_1069_MONOMER

971. MNXR61929_i, EC 4.1.99.3
   cyclobutadipyrimidine ⇌ DNA-Adjacent-Pyrimidines  (intracellular)
   Genes: MetaCyc_GHLS_2365_MONOMER

972. MNXR61823_i, EC 3.7.1.8
   H(+) + benzoate + 2-Hydroxy-2,4-pentadienoate ⇌ 2,6-dioxo-6-phenylhexa-3-enoate + H2O  (intracellular)

973. MNXR62925_i
   2,6-dioxo-6-phenylhexa-3-enoate ⇌ 2,6-Dioxo-6-phenylhexa-3-enoate  (intracellular)

974. MNXR21219_i, EC 1.11.2.-
   H2O + phenoxy radical VI ⇌ phenoxy radical VIII + hydrogen peroxide  (intracellular)
   Genes: MetaCyc_GHLS_5960_MONOMER

975. MNXR21218_i, EC 1.11.2.-
   H2O + phenoxy radical VI ⇌ 2 H(+) + phenoxy radical VII + hydrogen peroxide  (intracellular)
   Genes: MetaCyc_GHLS_5960_MONOMER

976. MNXR37916_i
   H2O + naphthalene-1,3,6,8-tetrol ⇌ 5 H(+) + flaviolin  (intracellular)

977. MNXR24096_i, EC 1.14.13.105
   H(+) + 3-isopropenyl-6-oxoheptanoate ⇌ 7-hydroxy-4-isopropenyl-7-methyloxepan-2-one  (intracellular)

978. MNXR19561_i, EC 2.7.10.1, 2.7.10.2
   H(+) + ADP + a protein-L-tyrosine phosphate ⇌ ATP + a [protein]-L-tyrosine  (intracellular)
   Genes: MetaCyc_GHLS_5235_MONOMER or MetaCyc_GHLS_5692_MONOMER or MetaCyc_GHLS_2992_MONOMER or MetaCyc_GHLS_7482_MONOMER

979. MNXR20666_i, EC 3.1.3.48
   H2O + a protein-L-tyrosine phosphate ⇌ a [protein]-L-tyrosine + phosphate  (intracellular)
   Genes: MetaCyc_GHLS_3970_MONOMER or MetaCyc_GHLS_1378_MONOMER or MetaCyc_GHLS_1482_MONOMER or MetaCyc_GHLS_5694_MONOMER or MetaCyc_GHLS_5936_MONOMER or MetaCyc_GHLS_6286_MONOMER or MetaCyc_GHLS_2309_MONOMER or MetaCyc_GHLS_7483_MONOMER

980. MNXR20792_i
   (S)-4,5-dihydroxypentane-2,3-dione ⇌ (2S,4S)-2-methyl-2,4-dihydroxydihydrofuran-3-one  (intracellular)

981. MNXR20794_i
   H2O + (2S,4S)-2-methyl-2,4-dihydroxydihydrofuran-3-one ⇌ (2S,4S)-2-methyl-2,3,3,4-tetrahydroxytetrahydrofuran  (intracellular)

982. MNXR56106_i
   H(+) + picolinate + H2O ⇌ 2-aminomuconic 6-semialdehyde  (intracellular)

983. MNXR63873_i, EC 2.7.7.-
   single-stranded DNA ⇌ a short RNA Segment  (intracellular)
   Genes: MetaCyc_GHLS_5625_MONOMER

984. MNXR8196_i, EC 1.8.98.1
   methanophenazine + coenzyme M + coenzyme B(3-) ⇌ CoM-S-S-CoB(4-) + dihydromethanophenazine  (intracellular)
   Genes: MetaCyc_GHLS_3445_MONOMER or MetaCyc_GHLS_2312_MONOMER

985. MNXR62124_i
   (S)-4,5-dihydroxypentane-2,3-dione ⇌ (2R,4S)-2-methyl-2,4-dihydroxydihydrofuran-3-one  (intracellular)

986. MNXR62125_i
   H2O + (2R,4S)-2-methyl-2,4-dihydroxydihydrofuran-3-one ⇌ (2R,4S)-2-methyltetrahydrofuran-2,3,3,4-tetrol  (intracellular)

987. MNXR63002_i
   2-Hydroxy-2,4-pentadienoate ⇌ (3Z)-2-oxopent-3-enoate  (intracellular)

988. MNXR22398_i
   2,3-diketogulonate ⇌ 2-carboxy-L-xylonolactone  (intracellular)

989. MNXR22399_i
   H2O + 2-carboxy-L-xylonolactone ⇌ H(+) + 2-carboxy-L-threo-pentonate  (intracellular)

990. MNXR22400_i
   cyclic- 3,4-O-oxalyl-L-threonate ⇌ cyclic-2,3-O-oxalyl-L-threonate  (intracellular)

991. MNXR61689_i, EC 3.2.1.14
   H2O + chitin ⇌ chitodextrin  (intracellular)
   Genes: MetaCyc_GHLS_1682_MONOMER or MetaCyc_GHLS_6812_MONOMER

992. MNXR62643_i, EC 3.2.1.14
   H2O + chitodextrin ⇌ N,N'-diacetylchitobiose  (intracellular)
   Genes: MetaCyc_GHLS_1682_MONOMER or MetaCyc_GHLS_6812_MONOMER

993. MNXR62645_i, EC 3.2.1.52
   H2O + beta-D-GlcpNAc-(1->4)-beta-D-GlcpNAc-(1->4)-beta-D-GlcpNAc ⇌ N-acetyl-D-glucosamine + N,N'-diacetylchitobiose  (intracellular)
   Genes: MetaCyc_GHLS_1102_MONOMER or MetaCyc_GHLS_3039_MONOMER

994. MNXR62644_i, EC 3.2.1.14
   H2O + chitodextrin ⇌ beta-D-GlcpNAc-(1->4)-beta-D-GlcpNAc-(1->4)-beta-D-GlcpNAc  (intracellular)
   Genes: MetaCyc_GHLS_1682_MONOMER or MetaCyc_GHLS_6812_MONOMER

995. MNXR49336_i, EC 5.2.1.8
   peptidylproline (ω = 180) ⇌ peptidylproline (ω = 0)  (intracellular)
   Genes: MetaCyc_GHLS_6504_MONOMER or MetaCyc_GHLS_2271_MONOMER or MetaCyc_GHLS_2719_MONOMER or MetaCyc_GHLS_4513_MONOMER or MetaCyc_GHLS_5681_MONOMER or MetaCyc_GHLS_2077_MONOMER or MetaCyc_GHLS_2085_MONOMER or MetaCyc_GHLS_2261_MONOMER or MetaCyc_GHLS_2262_MONOMER or MetaCyc_GHLS_2925_MONOMER

996. MNXR24206_i, EC 2.7.7.-
   an insertion sequence element IS30 ⇌ an insertion sequence IS30 with integrated transposon  (intracellular)
   Genes: MetaCyc_GHLS_7073_MONOMER or MetaCyc_GHLS_7605_MONOMER or MetaCyc_GHLS_4995_MONOMER

997. MNXR20621_i, EC 1.11.1.7
   2 H2O + 2 a phenoxyl radical of a phenolic donor ⇌ a phenolic donor + hydrogen peroxide  (intracellular)
   Genes: MetaCyc_GHLS_5960_MONOMER or MetaCyc_GHLS_3594_MONOMER or MetaCyc_GHLS_5372_MONOMER or MetaCyc_GHLS_747_MONOMER

998. MNXR10991_i, EC 3.5.2.2
   H(+) + N-carbamoylglycine ⇌ hydantoin + H2O  (intracellular)
   Genes: MetaCyc_GHLS_6742_MONOMER

999. MNXR19655_i, EC 3.1.22.4
   DNA combined with exogenous DNA to form a recombinational junction ⇌ resolution of recombinational junction formation of two intact strands  (intracellular)
   Genes: MetaCyc_GHLS_616_MONOMER or MetaCyc_GHLS_618_MONOMER

1000. MNXR2316_i, EC 6.3.3.2
   (6R)-5,10-methenyltetrahydrofolate + ADP + phosphate ⇌ (6S)-5-formyltetrahydrofolate(2-) + ATP  (intracellular)
   Genes: MetaCyc_GHLS_3271_MONOMER

1001. MNXR5372_i, EC 2.7.1.17
   H(+) + D-xylulose 5-phosphate(2-) + ADP ⇌ ATP + D-xylulose  (intracellular)
   Genes: MetaCyc_GHLS_4307_MONOMER or MetaCyc_GHLS_6492_MONOMER or MetaCyc_GHLS_2804_MONOMER or MetaCyc_GHLS_2823_MONOMER

1002. MNXR32942_i, EC 5.3.1.5
   aldehydo-D-xylose ⇌ D-xylulose  (intracellular)
   Genes: MetaCyc_GHLS_1422_MONOMER or MetaCyc_GHLS_1428_MONOMER or MetaCyc_GHLS_1430_MONOMER or MetaCyc_GHLS_1893_MONOMER or MetaCyc_GHLS_2901_MONOMER

1003. MNXR62226_i, EC 4.1.2.25
   glycolaldehyde + 2-amino-6-(hydroxymethyl)-7,8-dihydropteridin-4-ol ⇌ 7,8-dihydromonapterin  (intracellular)
   Genes: MetaCyc_GHLS_3908_MONOMER or MetaCyc_GHLS_3217_MONOMER

1004. (S)-4-Hydroxymandelate racemase (MNXR15580_i), EC 5.1.2.2
   (S)-4-hydroxymandelate ⇌ (R)-4-hydroxymandelate  (intracellular)
   Genes: MetaCyc_GHLS_876_MONOMER or MetaCyc_GHLS_4040_MONOMER
   KEGG R04161

1005. MNXR62919_i, EC 3.1.3.27
   H2O + phosphatidylglycerophosphate (1-octadecenoyl(9Z), 2-palmitoyl) ⇌ phosphate + 1-18:1-2-16:0-phosphatidylglycerol  (intracellular)
   Genes: MetaCyc_GHLS_552_MONOMER

1006. beta-Lactamhydrolase (MNXR37040_i), EC 3.5.2.6
   beta-lactam + H2O ⇌ a substituted β-amino acid  (intracellular)
   Genes: MetaCyc_GHLS_4101_MONOMER or MetaCyc_GHLS_5111_MONOMER or MetaCyc_GHLS_6097_MONOMER or MetaCyc_GHLS_1201_MONOMER or MetaCyc_GHLS_1205_MONOMER or MetaCyc_GHLS_2807_MONOMER or MetaCyc_GHLS_3928_MONOMER or MetaCyc_GHLS_4181_MONOMER or MetaCyc_GHLS_4664_MONOMER or MetaCyc_GHLS_5130_MONOMER or MetaCyc_GHLS_6270_MONOMER or MetaCyc_GHLS_6976_MONOMER or MetaCyc_GHLS_7616_MONOMER
   KEGG R03743

1007. MNXR20312_i
   a protein with oxidized disulfide bonds ⇌ a protein with reduced sulfide groups  (intracellular)
   Genes: MetaCyc_GHLS_3600_MONOMER or MetaCyc_GHLS_4215_MONOMER or MetaCyc_GHLS_4619_MONOMER or MetaCyc_GHLS_771_MONOMER or MetaCyc_GHLS_778_MONOMER or MetaCyc_GHLS_1811_MONOMER or MetaCyc_GHLS_3153_MONOMER

1008. MNXR9339_i, EC 3.1.3.73
   H2O + adenosylcobalamin 5'-phosphate ⇌ adenosylcobalamin + phosphate  (intracellular)

1009. MNXR20038_i, EC 5.3.4.1
   a protein with correct disulfide bonds ⇌ a protein with incorrect disulfide bonds  (intracellular)
   Genes: MetaCyc_GHLS_6342_MONOMER or MetaCyc_GHLS_531_MONOMER or MetaCyc_GHLS_3101_MONOMER or MetaCyc_GHLS_1993_MONOMER

1010. (2S)-2-Methylacyl-CoA 2-epimerase (MNXR48726_i), EC 5.1.99.4
   (2R)-2-methylacyl-CoA ⇌ (2S)-2-methylacyl-CoA  (intracellular)
   Genes: MetaCyc_GHLS_3566_MONOMER or MetaCyc_GHLS_5904_MONOMER or MetaCyc_GHLS_6066_MONOMER or MetaCyc_GHLS_2752_MONOMER or MetaCyc_GHLS_7204_MONOMER or MetaCyc_GHLS_7242_MONOMER or MetaCyc_GHLS_7271_MONOMER or MetaCyc_GHLS_7376_MONOMER or MetaCyc_GHLS_7577_MONOMER
   KEGG R04729

1011. RXN-14026
   CMP + H2O ⇌ cytidine + phosphate  (intracellular)

1012. MNXR24228_i, EC 3.5.1.28
   GlcNAc-1,6-anhMurNAc-L-Ala-γ-D-Glu-DAP-D-Ala + H2O ⇌ N-acetyl-β-D-glucosamine(anhydrous)-N-acetylmuramate + L-alanyl-gamma-D-glutamyl-meso-diaminopimelate-D-alanine  (intracellular)
   Genes: MetaCyc_GHLS_519_MONOMER or MetaCyc_GHLS_799_MONOMER or MetaCyc_GHLS_1552_MONOMER or MetaCyc_GHLS_2782_MONOMER

1013. MNXR63890_i, EC 3.2.1.52
   N-acetyl-beta-D-glucosamine + 1,6-anhydro-N-acetyl-beta-muramate ⇌ N-acetyl-β-D-glucosamine(anhydrous)-N-acetylmuramate + H2O  (intracellular)
   Genes: MetaCyc_GHLS_1102_MONOMER or MetaCyc_GHLS_3039_MONOMER

1014. MNXR26369_i, EC 6.3.2.10
   H(+) + UDP-N-acetylmuramoyl-L-alanyl-gamma-D-glutamyl-L-lysyl-D-alanyl-D-alanine(3-) + ADP + phosphate ⇌ ATP + D-alanyl-D-alanine + UDP-N-acetylmuramoyl-L-alanyl-D-gamma-glutamyl-L-lysine(3-)  (intracellular)
   Genes: MetaCyc_GHLS_481_MONOMER

1015. MNXR20567_i, EC 2.7.1.59
   H(+) + N-acetyl-D-glucosamine 6-phosphate + ADP ⇌ N-acetyl-beta-D-glucosamine + ATP  (intracellular)

1016. MNXR56429_i, EC 3.1.3.3
   H(+) + serine zwitterion + phosphate ⇌ H(+) + O-phosphonatooxyserine(2-) + H2O  (intracellular)
   Genes: MetaCyc_GHLS_1940_MONOMER

1017. MNXR37688_i, EC 6.2.1.26
   ADP + phosphate + 4-(2'-carboxyphenyl)-4-oxobutyryl-CoA ⇌ CoA + 2-succinatobenzoate + ATP  (intracellular)
   Genes: MetaCyc_GHLS_4807_MONOMER or MetaCyc_GHLS_5906_MONOMER or MetaCyc_GHLS_6469_MONOMER or MetaCyc_GHLS_119_MONOMER or MetaCyc_GHLS_2777_MONOMER or MetaCyc_GHLS_2979_MONOMER or MetaCyc_GHLS_6782_MONOMER or MetaCyc_GHLS_6823_MONOMER or MetaCyc_GHLS_6982_MONOMER or MetaCyc_GHLS_7198_MONOMER or MetaCyc_GHLS_7205_MONOMER or MetaCyc_GHLS_7208_MONOMER or MetaCyc_GHLS_7378_MONOMER or MetaCyc_GHLS_7495_MONOMER

1018. MNXR20822_i, EC 2.3.1.-
   a (R)-3-hydroxycerotoyl-[acp] ⇌ a trans-hexacos-2-enoyl-[acp] + H2O  (intracellular)

1019. MNXR38070_i, EC 3.1.6.2
   H2O + 3-β-hydroxyandrost-5-en-17-one 3-sulfate ⇌ 3 H(+) + dehydroepiandrosterone + sulfate  (intracellular)
   Genes: MetaCyc_GHLS_3901_MONOMER

1020. Choline sulfate sulfohydrolase (MNXR1156_i), EC 3.1.6.6
   H(+) + sulfate + choline ⇌ choline sulfate + H2O  (intracellular)
   Genes: MetaCyc_GHLS_4005_MONOMER or MetaCyc_GHLS_5440_MONOMER
   KEGG R01028

1021. MNXR24194_i, EC 5.99.1.-
   a DNA segment ⇌ a DNA segment in reverse orientation  (intracellular)
   Genes: MetaCyc_GHLS_2866_MONOMER

1022. RXN-14006
   S-methyl-5-thio-D-ribulose 1-phosphate(2-) ⇌ 1-methylthio-xylulose 5-phosphate: C6H11O7PS  (intracellular)

1023. D-arabinose-5-phosphate aldose-ketose-isomerase (MNXR300_i), EC 5.3.1.13
   D-arabinose 5-phosphate ⇌ D-ribulose 5-phosphate(2-)  (intracellular)
   Genes: MetaCyc_GHLS_3004_MONOMER or MetaCyc_GHLS_7473_MONOMER
   KEGG R01530

1024. MNXR9196_i, EC 5.4.99.19
   a 16S rRNA pseudouridine516 ⇌ a 16S rRNA uridine516  (intracellular)
   Genes: MetaCyc_GHLS_2706_MONOMER

1025. MNXR24544_i, EC 2.3.1.-
   a (R)-3-hydroxylignoceroyl-[acp] ⇌ a trans-tetracos-2-enoyl-[acp] + H2O  (intracellular)

1026. MNXR24494_i, EC 2.3.1.-
   a (R)-3-hydroxyarachidoyl-[acp] ⇌ a trans-eicos-2-enoyl-[acp] + H2O  (intracellular)

1027. N-(6-aminohexanoyl)-6-aminohexanoate amidohydrolase (MNXR587_i), EC 3.5.1.46
   H2O + N-(6-aminohexanoyl)-6-aminohexanoic acid zwitterion ⇌ 2 6-aminohexanoic acid zwitterion  (intracellular)
   Genes: MetaCyc_GHLS_3617_MONOMER or MetaCyc_GHLS_5900_MONOMER
   KEGG R00059

1028. MNXR20037_i, EC 5.3.3.14
   a cis-Δ3-decenoyl-[acp] ⇌ a trans-Δ2-decenoyl-[acp]  (intracellular)

1029. MNXR63918_i, EC 3.1.2.-
   H2O + 3-trans,5-cis-tetradecadienoyl-CoA ⇌ H(+) + CoA + 3-trans,5-cis-tetradecadienoate  (intracellular)
   Genes: MetaCyc_GHLS_7203_MONOMER

1030. MNXR61487_i, EC 2.1.1.63
   a DNA containing 6-O-methylguanine + peptidyl-cysteine ⇌ DNA (without 6-O-methylguanine) + a protein-S-methyl-L-cysteine  (intracellular)
   Genes: MetaCyc_GHLS_6140_MONOMER or MetaCyc_GHLS_6141_MONOMER or MetaCyc_GHLS_1784_MONOMER or MetaCyc_GHLS_1789_MONOMER or MetaCyc_GHLS_1793_MONOMER or MetaCyc_GHLS_1795_MONOMER or MetaCyc_GHLS_2779_MONOMER or MetaCyc_GHLS_3399_MONOMER

1031. MNXR24216_i, EC 3.2.2.20
   3-methyladenine + a DNA containing a purinic site ⇌ a DNA with alkylated adenine + H2O  (intracellular)
   Genes: MetaCyc_GHLS_171_MONOMER

1032. MNXR11325_i, EC 2.7.8.26
   H(+) + GMP(3-) + adenosylcobalamin 5'-phosphate ⇌ adenosylcobinamide-GDP + alpha-ribazole 5'-phosphate(2-)  (intracellular)
   Genes: MetaCyc_GHLS_2669_MONOMER

1033. MNXR62102_i, EC 2.5.1.17
   ATP + cob(I)yrinate a,c-diamide ⇌ adenosylcob(III)yrinate a,c-diamide + triphosphate(4-)  (intracellular)
   Genes: MetaCyc_GHLS_664_MONOMER or MetaCyc_GHLS_1664_MONOMER

1034. MNXR19906_i, EC 3.4.21.88
   cleaved repressor LexA ⇌ repressor LexA  (intracellular)
   Genes: MetaCyc_GHLS_1602_MONOMER

1035. MNXR63871_i
   ADP + single-stranded DNA + phosphate ⇌ a supercoiled duplex DNA + ATP  (intracellular)
   Genes: MetaCyc_GHLS_152_MONOMER or MetaCyc_GHLS_275_MONOMER or MetaCyc_GHLS_654_MONOMER or MetaCyc_GHLS_1443_MONOMER or MetaCyc_GHLS_1959_MONOMER or MetaCyc_GHLS_2034_MONOMER

1036. MNXR24138_i, EC 4.2.99.18
   a DNA containing a apyrimidinic site ⇌ a damaged DNA pyrimidine  (intracellular)
   Genes: MetaCyc_GHLS_3345_MONOMER

1037. MNXR20028_i, EC 4.2.99.18
   a 3'-terminal unsaturated sugar + a 5'-phosphopolynucleotide ⇌ a DNA containing abasic site  (intracellular)
   Genes: MetaCyc_GHLS_2553_MONOMER or MetaCyc_GHLS_3345_MONOMER

1038. MNXR62706_i
   5-dehydro-4-deoxy-D-glucuronate ⇌ 4-deoxy-β-L-threo-hex-4-enopyranuronose  (intracellular)

1039. MNXR9193_i, EC 5.4.99.28
   a tRNA pseudouridine32 ⇌ a tRNA uridine32  (intracellular)
   Genes: MetaCyc_GHLS_1957_MONOMER

1040. MNXR24324_i, EC 3.1.13.1
   AMP + RNase II substrate with no poly-A tail ⇌ RNase II poly-A substrate mRNA  (intracellular)
   Genes: MetaCyc_GHLS_2512_MONOMER or MetaCyc_GHLS_535_MONOMER or MetaCyc_GHLS_1550_MONOMER

1041. MNXR9197_i, EC 5.4.99.20
   a 23S rRNA pseudouridine2457 ⇌ a 23S rRNA uridine2457  (intracellular)
   Genes: MetaCyc_GHLS_1957_MONOMER

1042. MNXR20574_i, EC 2.7.1.60
   H(+) + ADP + an N-acyl-D-mannosamine 6-phosphate ⇌ ATP + an N-acyl-D-mannosamine  (intracellular)
   Genes: MetaCyc_GHLS_1543_MONOMER

1043. MNXR20571_i, EC 5.1.3.8
   an N-acyl-D-mannosamine ⇌ an N-acyl-D-glucosamine  (intracellular)
   Genes: MetaCyc_GHLS_3211_MONOMER

1044. MNXR9199_i, EC 5.4.99.22
   a pseudouridine2605 in 23S rRNA ⇌ a 23S rRNA uridine2605  (intracellular)
   Genes: MetaCyc_GHLS_1497_MONOMER or MetaCyc_GHLS_1957_MONOMER

1045. MNXR21745_i, EC 5.4.99.24
   a 23S rRNA pseudouridine955/2504/2580 ⇌ a 23S rRNA uridine955/2504/2580  (intracellular)
   Genes: MetaCyc_GHLS_1957_MONOMER

1046. MNXR9198_i, EC 5.4.99.21
   a 23S rRNA pseudouridine2604 ⇌ a uridine2604 in 23S rRNA  (intracellular)
   Genes: MetaCyc_GHLS_1957_MONOMER

1047. MNXR21744_i, EC 5.4.99.23
   a 23S rRNA pseudouridine1911/1915/1917 ⇌ a 23S rRNA uridine1911/1915/1917  (intracellular)
   Genes: MetaCyc_GHLS_1957_MONOMER

1048. MNXR55552_i, EC 2.7.6.5
   H(+) + guanosine 3',5'-bis(diphosphate) + AMP ⇌ ATP + GDP(2-)  (intracellular)
   Genes: MetaCyc_GHLS_953_MONOMER or MetaCyc_GHLS_1471_MONOMER

1049. MNXR63988_i, EC 1.17.4.-
   H2O + dGDP + an oxidized NrdH glutaredoxin-like protein ⇌ GDP(2-) + a reduced NrdH glutaredoxin-like protein  (intracellular)

1050. MNXR63987_i, EC 1.17.4.-
   H2O + dADP + an oxidized NrdH glutaredoxin-like protein ⇌ ADP + a reduced NrdH glutaredoxin-like protein  (intracellular)

1051. MNXR62119_i, EC 1.17.4.-
   CDP + an oxidized NrdH glutaredoxin-like protein ⇌ H2O + dCDP + a reduced NrdH glutaredoxin-like protein  (intracellular)

1052. MNXR63986_i, EC 1.17.4.-
   UDP + a reduced NrdH glutaredoxin-like protein ⇌ H2O + dUDP + an oxidized NrdH glutaredoxin-like protein  (intracellular)

1053. MNXR61591_i, EC 2.4.1.83
   H(+) + a dolichyl phosphate + GDP-alpha-D-mannose ⇌ GDP(2-) + a dolichyl β-D-mannosyl phosphate  (intracellular)
   Genes: MetaCyc_GHLS_2025_MONOMER

1054. MNXR61585_i, EC 2.4.1.57
   H(+) + 1-phosphatidyl-myo-inositol 2-mannose + GDP(2-) ⇌ a 1-phosphatidyl-1D-myo-inositol + GDP-alpha-D-mannose  (intracellular)
   Genes: MetaCyc_GHLS_5530_MONOMER or MetaCyc_GHLS_5687_MONOMER or MetaCyc_GHLS_176_MONOMER

1055. 1-Phosphatidyl-D-myo-inositol inositolphosphohydrolase (cyclic-phosphate-forming) (MNXR6781_i), EC 4.6.1.13
   a 1-phosphatidyl-1D-myo-inositol ⇌ 1D-myo-inositol 1,2-cyclic phosphate(1-) + 1,2-diacyl-sn-glycerol  (intracellular)
   Genes: MetaCyc_GHLS_4362_MONOMER
   KEGG R03364

1056. RXN-14063
   adenosylcobinamide + GTP ⇌ adenosylcobinamide phosphate(1-) + GDP(2-) + H(+)  (intracellular)

1057. MNXR61609_i, EC 2.7.1.156
   H(+) + a purine diphosphate + adenosylcobinamide phosphate(1-) ⇌ a purine triphosphate + adenosylcobinamide  (intracellular)
   Genes: MetaCyc_GHLS_2664_MONOMER

1058. MNXR61842_i, EC 6.3.1.10
   H(+) + adenosylcobinamide + ADP + phosphate ⇌ 1-amino-propan-2-ol + ATP + adenosylcobyrate  (intracellular)
   Genes: MetaCyc_GHLS_2665_MONOMER

1059. BIOMASS_REACTION
   glycine + L-tyrosine zwitterion + L-aspartate(1-) + L-lysinium(1+) + L-threonine zwitterion + L-isoleucine zwitterion + L-leucine zwitterion + L-valine zwitterion + L-argininium(1+) + L-asparagine zwitterion + glutamate(1-) + L-glutamine zwitterion + L-proline + L-histidine zwitterion + L-alanine zwitterion + L-serine + L-cysteine zwitterion + L-methionine zwitterion + L-phenylalanine + L-tryptophan zwitterion + AMP + GMP(3-) + CMP + UMP(2-) + dAMP + dGMP(2-) + dCMP(2-) + dTMP + glycogen + ATP → ADP + phosphate + biomass  (biomass)

1060. MNXR20651_i, EC 2.7.4.1
   ATP + long chain polyphosphate ⇌ long chain polyphosphate + ADP  (intracellular)
   Genes: MetaCyc_GHLS_1305_MONOMER

1061. MNXR19827_i, EC 3.4.11.-, 3.4.11.2, 3.4.21.-
   polypeptide ⇌ 2 polypeptide  (intracellular)
   Genes: MetaCyc_GHLS_417_MONOMER or MetaCyc_GHLS_974_MONOMER

1062. MNXR63593_i, EC 1.11.1.7
   hydrogen peroxide + 2 Betanidin ⇌ betanidin quinone + 2 H2O + Betanidin  (intracellular)
   Genes: MetaCyc_GHLS_5960_MONOMER or MetaCyc_GHLS_3594_MONOMER or MetaCyc_GHLS_5372_MONOMER or MetaCyc_GHLS_747_MONOMER

1063. MNXR6708_i, EC 5.3.3.10
   (3E)-5-oxopent-3-ene-1,2,5-tricarboxylate ⇌ (3E)-5-oxopent-3-ene-1,2,5-tricarboxylate  (intracellular)
   Genes: MetaCyc_GHLS_3539_MONOMER or MetaCyc_GHLS_5198_MONOMER or MetaCyc_GHLS_4039_MONOMER or MetaCyc_GHLS_5201_MONOMER or MetaCyc_GHLS_5202_MONOMER